Hydrogen sulfide biosynthesis in Trichophyton rubrum CBS 118892

Class: Sulfur metabolism. Proteins placed by automatic annotation (unreviewed entries).

Sub-pathway: sulfite from sulfate
Step 1 of 3: sulfate adenylyltransferase (EC 2.7.7.4); adenylyl-sulfate kinase (EC 2.7.1.25). Genes: MET3 (TERG_02447, F2SH93)
  sulfate + ATP + H(+) = adenosine 5'-phosphosulfate + diphosphate [RHEA:18133]
  adenosine 5'-phosphosulfate + ATP = 3'-phosphoadenylyl sulfate + ADP + H(+) [RHEA:24152]
Step 2 of 3: adenylyl-sulfate kinase (EC 2.7.1.25). Genes: TERG_07921 (F2SZF0), TERG_02447 (A0A080WJK8)
  adenosine 5'-phosphosulfate + ATP = 3'-phosphoadenylyl sulfate + ADP + H(+) [RHEA:24152]
